Terpenoid backbone biosynthesis in Trichophyton verrucosum (strain HKI 0517)
Subsystem of Path2Models BMID000000141105, a genome-scale metabolic model of Trichophyton verrucosum (strain HKI 0517). It holds 18 reactions and 18 genes.
The model assigns no subsystems; reactions are grouped by the KEGG pathway of their KEGG reaction, so a group may be only a fragment of its pathway. Arrows are two-way because the pipeline did not curate directions.

reaction | equation | compartment | EC | gene rule | PMID
MNXR2982_i: acetyl-CoA:acetoacetyl-CoA C-acetyltransferase (thioester-hydrolysing, carboxymethyl-forming) | H(+) + CoA + (3S)-3-hydroxy-3-methylglutaryl-CoA(5-) <-> acetoacetyl-CoA(4-) + H2O + acetyl-CoA(4-) | intracellular | 2.3.3.10, 4.1.3.5 | TRV_04516 | -
MNXR341_i: Acetyl-CoA:acetyl-CoA C-acetyltransferase | CoA + acetoacetyl-CoA(4-) <-> 2 acetyl-CoA(4-) | intracellular | 2.3.1.16, 2.3.1.9 | TRV_01072 or TRV_02543 | -
MNXR2981_i: (R)-Mevalonate:NADP+ oxidoreductase (CoA acylating) | 2 H(+) + (3S)-3-hydroxy-3-methylglutaryl-CoA(5-) + 2 NADPH <-> CoA + (R)-mevalonate + 2 NADP(+) | intracellular | 1.1.1.34 | TRV_00650 | -
MNXR3507_i: ATP:(R)-mevalonate 5-phosphotransferase | H(+) + (R)-5-phosphonatomevalonate(3-) + ADP <-> ATP + (R)-mevalonate | intracellular | 2.7.1.36 | TRV_02858 | -
MNXR14942_i: (R)-Mevalonate:NAD+ oxidoreductase (CoA-acetylating) | 2 H(+) + 2 NADH(2-) + (3S)-3-hydroxy-3-methylglutaryl-CoA(5-) <-> CoA + (R)-mevalonate + 2 NAD(+) | intracellular | 1.1.1.88 | TRV_00650 | -
MNXR55657_i: Isopentenyl-diphosphate delta3-delta2-isomerase | Dimethylallyl diphosphate <-> Isopentenyl diphosphate | intracellular | 5.3.3.2 | TRV_01416 | -
MNXR55296_i: ATP:(R)-5-diphosphomevalonate carboxy-lyase (adding ATP; isopentenyl-diphosphate-forming) | H(+) + CO(2) + ADP + Isopentenyl diphosphate + phosphate <-> ATP + (R)-Mevalonate-5-diphosphate | intracellular | 4.1.1.33 | TRV_03551 | -
MNXR55839_i: ATP:(R)-5-phosphomevalonate phosphotransferase | (R)-Mevalonate-5-diphosphate + ADP <-> H(+) + ATP + (R)-5-phosphonatomevalonate(3-) | intracellular | 2.7.4.2 | TRV_05123 | -
MNXR55238_i: GPPSYN-RXN | Dimethylallyl diphosphate + Isopentenyl diphosphate <-> Geranyl diphosphate + diphosphate(3-) | intracellular | 2.5.1.1, 2.5.1.10, 2.5.1.29 | TRV_03235 or TRV_06757 | -
MNXR55607_i: Geranyl-diphosphate:isopentenyl-diphosphate geranyltrans-transferase | Geranyl diphosphate + Isopentenyl diphosphate <-> diphosphate(3-) + Farnesyl diphosphate | intracellular | 2.5.1.1, 2.5.1.10, 2.5.1.29 | TRV_03235 or TRV_06757 | -
MNXR55435_i: trans,trans-Farnesyl-diphosphate:isopentenyl-diphosphate farnesyltranstransferase | Farnesyl diphosphate + Isopentenyl diphosphate <-> diphosphate(3-) + Geranylgeranyl diphosphate | intracellular | 2.5.1.29 | TRV_03235 | -
MNXR57405_i: geranylgeranyl-diphosphate:isopentenyl-diphosphate transferase (adding 2 isopentenyl units) | Geranylgeranyl diphosphate + 2 Isopentenyl diphosphate <-> all-trans-Hexaprenyl diphosphate + 2 diphosphate(3-) | intracellular | 2.5.1.82 | TRV_03960 | -
MNXR57406_i: (2E,6E)-farnesyl-diphosphate:isopentenyl-diphosphate farnesyltranstransferase (adding 3 isopentenyl units) | Farnesyl diphosphate + 3 Isopentenyl diphosphate <-> all-trans-Hexaprenyl diphosphate + 3 diphosphate(3-) | intracellular | 2.5.1.83 | TRV_03960 | -
MNXR59880_i: (2E,6E)-farnesyl-diphosphate:isopentenyl-diphosphate cistransferase (adding 10-55 isopentenyl units) | Farnesyl diphosphate + Isopentenyl diphosphate <-> diphosphate(3-) + Dehydrodolichol diphosphate | intracellular | 2.5.1.87 | TRV_03995 | -
MNXR61242_i: farnesyl-diphosphate:protein-cysteine farnesyltransferase | Farnesyl diphosphate + Protein-cysteine <-> diphosphate(3-) + S-Farnesyl protein | intracellular | 2.5.1.58 | TRV_02860 or TRV_06247 or TRV_06248 | -
MNXR61243_i: CAAX protease | H2O + S-Farnesyl protein <-> a peptide + Protein C-terminal S-farnesyl-L-cysteine | intracellular | 3.4.22.-, 3.4.24.84 | TRV_02831 | -
MNXR36048_i: S-Adenosyl-L-methionine:protein-C-terminal-S-farnesyl-L-cysteine O-methyltransferase | S-adenosyl-L-homocysteine + Protein C-terminal S-farnesyl-L-cysteine methyl ester <-> S-adenosyl-L-methionine + Protein C-terminal S-farnesyl-L-cysteine | intracellular | 2.1.1.100 | TRV_06581 | -
MNXR9266_i: S-(2E,6E)-farnesyl-L-cysteine oxidase | H2O + dioxygen + S-(2E,6E)-farnesyl-L-cysteine <-> (2E,6E)-farnesal + hydrogen peroxide + L-cysteine zwitterion | intracellular | 1.8.3.5, 1.8.3.6 | TRV_03271 | -